# Protein modification > lipidation > N-terminal myristoylation

Organism: Chenopodium quinoa
Source: MapMan bin assignment (MapMan store resource 546)

Protein modification > lipidation > N-terminal myristoylation > N-myristoyltransferase (1):
- aur62028147-ra

Identifier: 18.3.1
Parent bin: Protein modification > lipidation
Child terms with annotated genes: Protein modification > lipidation > N-terminal myristoylation > N-myristoyltransferase (1)
